Pathway: Selenocompound metabolism - Nitrospira moscoviensis
KEGG pathway nmv00450
Organism: Nitrospira moscoviensis (Prokaryotes > Bacteria > Nitrospirota > Nitrospira)
The steps and any description are KEGG's general ones. This genome's genes are matched to them by orthology.
Class: Metabolism > Metabolism of other amino acids

## Reactions
  Selenate => Adenylyl selenate. ATP + Selenate <=> Diphosphate + Adenylyl selenate (R04929, EC 2.7.7.4). Catalysed by bifunctional enzyme CysN/CysC: cysNC (NITMOv2_0338); sulfate adenylyltransferase subunit 2: cysD (NITMOv2_0337), cysD (NITMOv2_2964), cysD (NITMOv2_3281).
  Selenohomocysteine => L-Selenomethionine. Selenohomocysteine + 5-Methyltetrahydropteroyltri-L-glutamate <=> L-Selenomethionine + Tetrahydropteroyltri-L-glutamate (R09365, EC 2.1.1.13). Catalysed by 5-methyltetrahydrofolate--homocysteine methyltransferase: metH (NITMOv2_2366).
  L-Selenomethionine => Selenomethionyl-tRNA(Met). ATP + L-Selenomethionine + tRNA(Met) <=> AMP + Diphosphate + Selenomethionyl-tRNA(Met) (R04773, EC 6.1.1.10). Catalysed by methionyl-tRNA synthetase: metG (NITMOv2_3440).
  Selenite => Hydrogen selenide. Hydrogen selenide + 3 NADP+ + 3 H2O <=> Selenite + 3 NADPH + 5 H+ (R03596, EC 1.8.1.9). Catalysed by thioredoxin reductase (NADPH): trxB (NITMOv2_0991), NITMOv2_2608, NITMOv2_4333.
  Methylselenic acid => Methaneselenol. 2 NADPH + 2 H+ + Methylselenic acid <=> 2 NADP+ + 2 H2O + Methaneselenol (R09372, EC 1.8.1.9). Catalysed by thioredoxin reductase (NADPH): trxB, NITMOv2_2608, NITMOv2_4333.
